Target: Bicdl1
Organism: Mus musculus (translated from human by orthology)
Identifier: A0JNT9
Protein name: BICD family-like cargo adapter 1

Regulation collected from pathway and interaction resources:
- Foxp3 (Forkhead box protein P3) regulates transcription of Bicdl1 [HTRIdb; PMID 20554955]